# RNA processing > RNA modification > N6-threonylcarbamoylation > KEOPS/EKC threonylcarbamoyl-AMP synthase complex > component PCC1

Organism: Malus domestica
Source: MapMan bin assignment (PLAZA 5.0)

Genes assigned to this bin (2):
- MD01G1222500
- MD07G1293100

Identifier: 16.5.2.2.4
Parent bin: RNA processing > RNA modification > N6-threonylcarbamoylation > KEOPS/EKC threonylcarbamoyl-AMP synthase complex
